Organism: Rattus norvegicus (translated from human by orthology)
Evidence: text mining, prediction, high-throughput screens or automatic expansion of pathway diagrams; not curated as such by hand

Text-mined or predicted regulation:
- Cdk1 (Cyclin-dependent kinase 1) acts on [this gene product] [NetworKIN; PMID 17570479]
- Csnk2a2 acts on [this gene product] [NetworKIN; PMID 17570479]
- Gsk3b acts on [this gene product] [NetworKIN, REACH; PMID 17570479]
- Mapk8 acts on [this gene product] [NetworKIN; PMID 17570479]
- Transcription factors without a cited paper, each regulates transcription of [this gene product]: A0A8I5ZMQ8, Egr1, Ets1, Hnf4a, Mitf [PAZAR, DoRothEA confidence D]; E2f4 [ARACNe-GTEx, PAZAR, DoRothEA confidence D]; Tfap2c [HOCOMOCO, PAZAR, DoRothEA confidence C]
- Phosphorylation at Ser19 by Gsk3b [REACH]
- Phosphorylation at Ser22 by Gsk3b [REACH]
- Phosphorylation at Ser26 by Gsk3b [REACH]

Target: Esrra
Identifier: Q5QJV7
Protein name: Steroid hormone receptor ERR1